Organism: Oreotrochilus melanogaster. Proteins placed by automatic annotation (unreviewed entries).

Sub-pathway: glutaryl-CoA from L-lysine
Step 1 of 6: saccharopine dehydrogenase (NAD(+), L-glutamate-forming) (EC 1.5.1.9); saccharopine dehydrogenase (NADP(+), L-lysine-forming) (EC 1.5.1.8). Genes: Aass (OREMEL_R07617, A0A7L3MZT3)
  L-saccharopine + NAD(+) + H2O = (S)-2-amino-6-oxohexanoate + L-glutamate + NADH + H(+) [RHEA:24520]
  L-saccharopine + NADP(+) + H2O = L-lysine + 2-oxoglutarate + NADPH + H(+) [RHEA:19373]

Not placed at a step:
Other members. Genes: Dlst (OREMEL_R00519, A0A7L3NAX3)

Pathway: L-lysine degradation via saccharopine pathway (amino-acid degradation) in Oreotrochilus melanogaster.
